AMP biosynthesis via de novo pathway in Rhizopus microsporus ATCC 52813

Class: Purine metabolism. Proteins placed by automatic annotation (unreviewed entries).

Sub-pathway: AMP from IMP
Step 1 of 2: adenylosuccinate synthase (EC 6.3.4.4). Genes: RHIMIDRAFT_307821 (A0A2G4T308)
  IMP + L-aspartate + GTP = N(6)-(1,2-dicarboxyethyl)-AMP + GDP + phosphate + 2 H(+) [RHEA:15753]
Step 2 of 2: adenylosuccinate lyase (EC 4.3.2.2). Genes: RHIMIDRAFT_286463 (A0A2G4SHJ8)
  (2S)-2-[5-amino-1-(5-phospho-beta-D-ribosyl)imidazole-4-carboxamido]succinate = 5-amino-1-(5-phospho-beta-D-ribosyl)imidazole-4-carboxamide + fumarate [RHEA:23920]
  N(6)-(1,2-dicarboxyethyl)-AMP = fumarate + AMP [RHEA:16853]
